Organism: Naja naja. Proteins placed by automatic annotation (unreviewed entries).

Sub-pathway: L-serine from 3-phospho-D-glycerate
Step 1 of 3: phosphoglycerate dehydrogenase (EC 1.1.1.95). Genes: PHGDH (A0A8C6VQ50)
  (2R)-3-phosphoglycerate + NAD(+) = 3-phosphooxypyruvate + NADH + H(+) [RHEA:12641]
Step 2 of 3: phosphoserine transaminase (EC 2.6.1.52). Genes: PSAT1 (A0A8C6Y5N7)
  O-phospho-L-serine + 2-oxoglutarate = 3-phosphooxypyruvate + L-glutamate [RHEA:14329]
  4-(phosphooxy)-L-threonine + 2-oxoglutarate = (R)-3-hydroxy-2-oxo-4-phosphooxybutanoate + L-glutamate [RHEA:16573]
Step 3 of 3: phosphoserine phosphatase (EC 3.1.3.3). Genes: PSPH (A0A8C6V3J8)
  O-phospho-L-serine + H2O = L-serine + phosphate [RHEA:21208]
  O-phospho-D-serine + H2O = D-serine + phosphate [RHEA:24873]

Pathway: L-serine biosynthesis (amino-acid biosynthesis) in Naja naja.
